# Solute transport > carrier-mediated transport > VIT family

Organism: Malus domestica
Source: MapMan bin assignment (PLAZA 5.0)

Solute transport > carrier-mediated transport > VIT family > metal cation transporter (VIT) (4):
MD13G1018700, MD15G1227000, MD16G1016500, MD16G1016600

Solute transport > carrier-mediated transport > VIT family > metal cation transporter (MEB) (2):
- MD05G1171900
- MD10G1160200

Solute transport > carrier-mediated transport > VIT family > iron cation transporter (VTL) (6):
- MD10G1024000
- MD15G1227000
- MD05G1023100
- MD12G1223400
- MD12G1223300
- MD04G1208900

Identifier: 24.2.12
Parent bin: Solute transport > carrier-mediated transport
Child terms with annotated genes: Solute transport > carrier-mediated transport > VIT family > metal cation transporter (VIT) (4); Solute transport > carrier-mediated transport > VIT family > metal cation transporter (MEB) (2); Solute transport > carrier-mediated transport > VIT family > iron cation transporter (VTL) (6)
